# Starch and sucrose metabolism - Flammeovirga pectinis
KEGG pathway fll00500
Organism: Flammeovirga pectinis (Prokaryotes > Bacteria > Bacteroidota > Flammeovirga)
Genes are placed on KEGG's reference pathway by orthology. The organism may not use every step.
Only part of this genome's gene assignments is listed here.
Class: Metabolism > Carbohydrate metabolism

Glycogen degradation, glycogen => glucose-6P (module M00855, complete in this genome):
1) Starch => D-Glucose 1-phosphate. Starch + Orthophosphate <=> Amylose + D-Glucose 1-phosphate (R02111, EC 2.4.1.1). Catalysed by glycogen phosphorylase: glgP (EI427_13295); 4-alpha-glucanotransferase: EI427_08135; pullulanase: pulA (EI427_03050).
2) D-Glucose 1-phosphate <=> D-Glucose 6-phosphate (R08639, EC 5.4.2.2). Catalysed by phosphoglucomutase: EI427_04495.

Further reactions:
ADP-glucose => Amylose. ADP-glucose + Amylose <=> ADP + Amylose (R02421, EC 2.4.1.21). Catalysed by starch synthase: EI427_08890.
Starch => Maltodextrin. Starch + n H2O <=> (n+1) Maltodextrin (R11261, EC 3.2.1.68). Catalysed by isoamylase: glgX (EI427_13405).
D-Glucose 1-phosphate => CDP-glucose. CTP + D-Glucose 1-phosphate <=> Diphosphate + CDP-glucose (R00956, EC 2.7.7.33). Catalysed by glucose-1-phosphate cytidylyltransferase: rfbF (EI427_04715).
D-Glucose => D-Glucose 6-phosphate. ATP + D-Glucose <=> ADP + D-Glucose 6-phosphate (R00299, EC 2.7.1.2). Catalysed by glucokinase: EI427_05995, EI427_19920, EI427_19930.
UDP-glucose + D-Glucose 6-phosphate => alpha,alpha'-Trehalose 6-phosphate. UDP-glucose + alpha-D-Glucose 6-phosphate <=> UDP + alpha,alpha'-Trehalose 6-phosphate (R02737, EC 2.4.1.15). Catalysed by trehalose 6-phosphate synthase/phosphatase: EI427_15800.
alpha,alpha'-Trehalose 6-phosphate => alpha,alpha-Trehalose. alpha,alpha'-Trehalose 6-phosphate + H2O <=> alpha,alpha-Trehalose + Orthophosphate (R02778, EC 3.1.3.12). Catalysed by trehalose 6-phosphate synthase/phosphatase: EI427_15800.
Cellobiose => D-Glucose. Cellobiose + H2O <=> 2 D-Glucose (R00306, EC 3.2.1.21). Catalysed by beta-glucosidase: EI427_10895, EI427_25505.
Cellulose => Cellodextrin. Cellulose + H2O <=> Cellulose + Cellodextrin (R11307, EC 3.2.1.4). Catalysed by endoglucanase: EI427_10880.
Cellodextrin => Cellobiose + D-Glucose. Cellodextrin + (n-2) H2O <=> (n-2) D-Glucose + Cellobiose (R02887, EC 3.2.1.21). Catalysed by beta-glucosidase: EI427_10895, EI427_25505.
Cellodextrin <=> Cellobiose (R11308, EC 3.2.1.4). Catalysed by endoglucanase: EI427_10880.
Starch <=> Dextrin + Maltose (R02112, EC 3.2.1.1). Catalysed by alpha-amylase: EI427_22520.
Maltose => D-Glucose + Amylose. Amylose + n D-Glucose <=> n Maltose (R05196, EC 2.4.1.25). Catalysed by 4-alpha-glucanotransferase: EI427_08135.
Maltodextrin => Maltose. Maltodextrin + H2O <=> Maltose (R11262, EC 3.2.1.1). Catalysed by alpha-amylase: EI427_22520.
beta-D-Glucoside => D-Glucose. beta-D-Glucoside + H2O <=> D-Glucose + ROH (R03527, EC 3.2.1.21). Catalysed by beta-glucosidase: EI427_10895, EI427_25505.

Modules complete in this genome:
Glycogen degradation, glycogen => glucose-6P (M00855)
